Pathway: Fatty acid degradation - Cellvibrio sp. PSBB006
KEGG pathway cell00071
Organism: Cellvibrio sp. PSBB006 (Prokaryotes > Bacteria > other Gammaproteobacteria > Cellvibrio)
Genes are placed on KEGG's reference pathway by orthology. The organism may not use every step.
Class: Metabolism > Lipid metabolism

[beta-Oxidation (module M00087, complete in this genome)]
(1) Palmitoyl-CoA => trans-Hexadec-2-enoyl-CoA. Palmitoyl-CoA + FAD <=> trans-Hexadec-2-enoyl-CoA + FADH2 (R01279, EC 1.3.8.7, 1.3.99.-). Catalysed by acyl-CoA dehydrogenase: CBR65_09605; acyl-CoA dehydrogenase: CBR65_13125.
(2) trans-Hexadec-2-enoyl-CoA <=> (S)-3-Hydroxyhexadecanoyl-CoA. (S)-3-Hydroxyhexadecanoyl-CoA <=> trans-Hexadec-2-enoyl-CoA + H2O (R04738, EC 4.2.1.17). Catalysed by 3-hydroxyacyl-CoA dehydrogenase / enoyl-CoA hydratase / 3-hydroxybutyryl-CoA epimerase: CBR65_10900; 3-hydroxyacyl-CoA dehydrogenase / enoyl-CoA hydratase / 3-hydroxybutyryl-CoA epimerase / enoyl-CoA isomerase: CBR65_02210.
(3) (S)-3-Hydroxyhexadecanoyl-CoA <=> 3-Oxopalmitoyl-CoA. (S)-3-Hydroxyhexadecanoyl-CoA + NAD+ <=> 3-Oxopalmitoyl-CoA + NADH + H+ (R04737, EC 1.1.1.35). Catalysed by 3-hydroxyacyl-CoA dehydrogenase / enoyl-CoA hydratase / 3-hydroxybutyryl-CoA epimerase: CBR65_10900; 3-hydroxyacyl-CoA dehydrogenase / enoyl-CoA hydratase / 3-hydroxybutyryl-CoA epimerase / enoyl-CoA isomerase: CBR65_02210.
(4) 3-Oxopalmitoyl-CoA <=> Tetradecanoyl-CoA + Acetyl-CoA. Tetradecanoyl-CoA + Acetyl-CoA <=> CoA + 3-Oxopalmitoyl-CoA (R03991, EC 2.3.1.16). Catalysed by acetyl-CoA acyltransferase: CBR65_02215.
(5) Tetradecanoyl-CoA => trans-Tetradec-2-enoyl-CoA. Tetradecanoyl-CoA + FAD <=> trans-Tetradec-2-enoyl-CoA + FADH2 (R03990, EC 1.3.8.7, 1.3.99.-). Catalysed by acyl-CoA dehydrogenase: CBR65_09605; acyl-CoA dehydrogenase: CBR65_13125.
(6) trans-Tetradec-2-enoyl-CoA <=> (S)-3-Hydroxytetradecanoyl-CoA. (S)-3-Hydroxytetradecanoyl-CoA <=> trans-Tetradec-2-enoyl-CoA + H2O (R04740, EC 4.2.1.17). Catalysed by 3-hydroxyacyl-CoA dehydrogenase / enoyl-CoA hydratase / 3-hydroxybutyryl-CoA epimerase: CBR65_10900; 3-hydroxyacyl-CoA dehydrogenase / enoyl-CoA hydratase / 3-hydroxybutyryl-CoA epimerase / enoyl-CoA isomerase: CBR65_02210.
(7) (S)-3-Hydroxytetradecanoyl-CoA <=> 3-Oxotetradecanoyl-CoA. (S)-3-Hydroxytetradecanoyl-CoA + NAD+ <=> 3-Oxotetradecanoyl-CoA + NADH (R04739, EC 1.1.1.35). Catalysed by 3-hydroxyacyl-CoA dehydrogenase / enoyl-CoA hydratase / 3-hydroxybutyryl-CoA epimerase: CBR65_10900; 3-hydroxyacyl-CoA dehydrogenase / enoyl-CoA hydratase / 3-hydroxybutyryl-CoA epimerase / enoyl-CoA isomerase: CBR65_02210.
(8) 3-Oxotetradecanoyl-CoA <=> Lauroyl-CoA + Acetyl-CoA. Lauroyl-CoA + Acetyl-CoA <=> CoA + 3-Oxotetradecanoyl-CoA (R03858, EC 2.3.1.16). Catalysed by acetyl-CoA acyltransferase: CBR65_02215.
(9) Lauroyl-CoA => 2-trans-Dodecenoyl-CoA. Lauroyl-CoA + FAD <=> 2-trans-Dodecenoyl-CoA + FADH2 (R03857, EC 1.3.8.7, 1.3.99.-). Catalysed by acyl-CoA dehydrogenase: CBR65_09605; acyl-CoA dehydrogenase: CBR65_13125.
(10) 2-trans-Dodecenoyl-CoA <=> (S)-3-Hydroxydodecanoyl-CoA. (S)-3-Hydroxydodecanoyl-CoA <=> 2-trans-Dodecenoyl-CoA + H2O (R04170, EC 4.2.1.17). Catalysed by 3-hydroxyacyl-CoA dehydrogenase / enoyl-CoA hydratase / 3-hydroxybutyryl-CoA epimerase: CBR65_10900; 3-hydroxyacyl-CoA dehydrogenase / enoyl-CoA hydratase / 3-hydroxybutyryl-CoA epimerase / enoyl-CoA isomerase: CBR65_02210.
(11) (S)-3-Hydroxydodecanoyl-CoA <=> 3-Oxododecanoyl-CoA. (S)-3-Hydroxydodecanoyl-CoA + NAD+ <=> 3-Oxododecanoyl-CoA + NADH + H+ (R04741, EC 1.1.1.35). Catalysed by 3-hydroxyacyl-CoA dehydrogenase / enoyl-CoA hydratase / 3-hydroxybutyryl-CoA epimerase: CBR65_10900; 3-hydroxyacyl-CoA dehydrogenase / enoyl-CoA hydratase / 3-hydroxybutyryl-CoA epimerase / enoyl-CoA isomerase: CBR65_02210.
(12) 3-Oxododecanoyl-CoA <=> Decanoyl-CoA + Acetyl-CoA. Decanoyl-CoA + Acetyl-CoA <=> CoA + 3-Oxododecanoyl-CoA (R04742, EC 2.3.1.16). Catalysed by acetyl-CoA acyltransferase: CBR65_02215.
(13) Decanoyl-CoA => trans-Dec-2-enoyl-CoA. Decanoyl-CoA + FAD <=> trans-Dec-2-enoyl-CoA + FADH2 (R04754, EC 1.3.8.7, 1.3.99.-). Catalysed by acyl-CoA dehydrogenase: CBR65_09605; acyl-CoA dehydrogenase: CBR65_13125.
(14) trans-Dec-2-enoyl-CoA <=> (S)-Hydroxydecanoyl-CoA. (S)-Hydroxydecanoyl-CoA <=> trans-Dec-2-enoyl-CoA + H2O (R04744, EC 4.2.1.17). Catalysed by 3-hydroxyacyl-CoA dehydrogenase / enoyl-CoA hydratase / 3-hydroxybutyryl-CoA epimerase: CBR65_10900; 3-hydroxyacyl-CoA dehydrogenase / enoyl-CoA hydratase / 3-hydroxybutyryl-CoA epimerase / enoyl-CoA isomerase: CBR65_02210.
(15) (S)-Hydroxydecanoyl-CoA <=> 3-Oxodecanoyl-CoA. Reaction R04743. No gene is listed for this step.
(16) 3-Oxodecanoyl-CoA <=> Octanoyl-CoA + Acetyl-CoA. Octanoyl-CoA + Acetyl-CoA <=> CoA + 3-Oxodecanoyl-CoA (R03778, EC 2.3.1.16). Catalysed by acetyl-CoA acyltransferase: CBR65_02215.
(17) Octanoyl-CoA => trans-Oct-2-enoyl-CoA. Octanoyl-CoA + FAD <=> trans-Oct-2-enoyl-CoA + FADH2 (R03777, EC 1.3.8.7, 1.3.99.-). Catalysed by acyl-CoA dehydrogenase: CBR65_09605; acyl-CoA dehydrogenase: CBR65_13125.
(18) trans-Oct-2-enoyl-CoA <=> (S)-3-Hydroxyoctanoyl-CoA. (S)-3-Hydroxyoctanoyl-CoA <=> trans-Oct-2-enoyl-CoA + H2O (R04746, EC 4.2.1.17). Catalysed by 3-hydroxyacyl-CoA dehydrogenase / enoyl-CoA hydratase / 3-hydroxybutyryl-CoA epimerase: CBR65_10900; 3-hydroxyacyl-CoA dehydrogenase / enoyl-CoA hydratase / 3-hydroxybutyryl-CoA epimerase / enoyl-CoA isomerase: CBR65_02210.
(19) (S)-3-Hydroxyoctanoyl-CoA <=> 3-Oxooctanoyl-CoA. (S)-3-Hydroxyoctanoyl-CoA + NAD+ <=> 3-Oxooctanoyl-CoA + NADH + H+ (R04745, EC 1.1.1.35). Catalysed by 3-hydroxyacyl-CoA dehydrogenase / enoyl-CoA hydratase / 3-hydroxybutyryl-CoA epimerase: CBR65_10900; 3-hydroxyacyl-CoA dehydrogenase / enoyl-CoA hydratase / 3-hydroxybutyryl-CoA epimerase / enoyl-CoA isomerase: CBR65_02210.
(20) 3-Oxooctanoyl-CoA <=> Hexanoyl-CoA + Acetyl-CoA. Hexanoyl-CoA + Acetyl-CoA <=> CoA + 3-Oxooctanoyl-CoA (R04747, EC 2.3.1.16). Catalysed by acetyl-CoA acyltransferase: CBR65_02215.
(21) Hexanoyl-CoA => trans-Hex-2-enoyl-CoA. Hexanoyl-CoA + FAD <=> trans-Hex-2-enoyl-CoA + FADH2 (R04751, EC 1.3.8.7, 1.3.99.-). Catalysed by acyl-CoA dehydrogenase: CBR65_09605; acyl-CoA dehydrogenase: CBR65_13125.
(22) trans-Hex-2-enoyl-CoA <=> (S)-Hydroxyhexanoyl-CoA. (S)-Hydroxyhexanoyl-CoA <=> trans-Hex-2-enoyl-CoA + H2O (R04749, EC 4.2.1.17). Catalysed by 3-hydroxyacyl-CoA dehydrogenase / enoyl-CoA hydratase / 3-hydroxybutyryl-CoA epimerase: CBR65_10900; 3-hydroxyacyl-CoA dehydrogenase / enoyl-CoA hydratase / 3-hydroxybutyryl-CoA epimerase / enoyl-CoA isomerase: CBR65_02210.
(23) (S)-Hydroxyhexanoyl-CoA <=> 3-Oxohexanoyl-CoA. (S)-Hydroxyhexanoyl-CoA + NAD+ <=> 3-Oxohexanoyl-CoA + NADH + H+ (R04748, EC 1.1.1.35). Catalysed by 3-hydroxyacyl-CoA dehydrogenase / enoyl-CoA hydratase / 3-hydroxybutyryl-CoA epimerase: CBR65_10900; 3-hydroxyacyl-CoA dehydrogenase / enoyl-CoA hydratase / 3-hydroxybutyryl-CoA epimerase / enoyl-CoA isomerase: CBR65_02210.
(24) 3-Oxohexanoyl-CoA <=> Butanoyl-CoA + Acetyl-CoA. Acetyl-CoA + Butanoyl-CoA <=> CoA + 3-Oxohexanoyl-CoA (R01177, EC 2.3.1.16, 2.3.1.9). Catalysed by acetyl-CoA C-acetyltransferase: CBR65_10895; acetyl-CoA acyltransferase: CBR65_02215.
(25) Butanoyl-CoA => Crotonoyl-CoA. Butanoyl-CoA + FAD <=> FADH2 + Crotonoyl-CoA (R01175, EC 1.3.8.7, 1.3.99.-). Catalysed by acyl-CoA dehydrogenase: CBR65_09605; acyl-CoA dehydrogenase: CBR65_13125.
(26) Crotonoyl-CoA <=> (S)-3-Hydroxybutanoyl-CoA. (S)-3-Hydroxybutanoyl-CoA <=> Crotonoyl-CoA + H2O (R03026, EC 4.2.1.17). Catalysed by 3-hydroxyacyl-CoA dehydrogenase / enoyl-CoA hydratase / 3-hydroxybutyryl-CoA epimerase: CBR65_10900; 3-hydroxyacyl-CoA dehydrogenase / enoyl-CoA hydratase / 3-hydroxybutyryl-CoA epimerase / enoyl-CoA isomerase: CBR65_02210.
(27) (S)-3-Hydroxybutanoyl-CoA <=> Acetoacetyl-CoA. (S)-3-Hydroxybutanoyl-CoA + NAD+ <=> Acetoacetyl-CoA + NADH + H+ (R01975, EC 1.1.1.35). Catalysed by 3-hydroxyacyl-CoA dehydrogenase / enoyl-CoA hydratase / 3-hydroxybutyryl-CoA epimerase: CBR65_10900; 3-hydroxyacyl-CoA dehydrogenase / enoyl-CoA hydratase / 3-hydroxybutyryl-CoA epimerase / enoyl-CoA isomerase: CBR65_02210.
(28) Acetoacetyl-CoA <=> Acetyl-CoA. 2 Acetyl-CoA <=> CoA + Acetoacetyl-CoA (R00238, EC 2.3.1.16, 2.3.1.9). Catalysed by acetyl-CoA C-acetyltransferase: CBR65_10895; acetyl-CoA acyltransferase: CBR65_02215.

[Further reactions]
Hexadecanoic acid <=> Palmitoyl-CoA. ATP + Hexadecanoic acid + CoA <=> AMP + Palmitoyl-CoA + Diphosphate (R01280, EC 6.2.1.3). Catalysed by long-chain-fatty-acid---CoA ligase: CBR65_06810, CBR65_09750.
(S)-3-Hydroxybutanoyl-CoA <=> (R)-3-Hydroxybutanoyl-CoA (R03276, EC 5.1.2.3). Catalysed by 3-hydroxyacyl-CoA dehydrogenase / enoyl-CoA hydratase / 3-hydroxybutyryl-CoA epimerase: CBR65_10900; 3-hydroxyacyl-CoA dehydrogenase / enoyl-CoA hydratase / 3-hydroxybutyryl-CoA epimerase / enoyl-CoA isomerase: CBR65_02210.
Acyl-carrier protein + Long-chain fatty acid <=> Long-chain acyl-[acyl-carrier protein]. ATP + Long-chain fatty acid + Acyl-carrier protein <=> AMP + Diphosphate + Long-chain acyl-[acyl-carrier protein] (R01406, EC 6.2.1.20). Catalysed by acyl-[acyl-carrier-protein]-phospholipid O-acyltransferase / long-chain-fatty-acid--[acyl-carrier-protein] ligase: CBR65_15395.
cis,cis-3,6-Dodecadienoyl-CoA <=> trans,cis-Lauro-2,6-dienoyl-CoA (R04756, EC 5.3.3.8). Catalysed by 3-hydroxyacyl-CoA dehydrogenase / enoyl-CoA hydratase / 3-hydroxybutyryl-CoA epimerase / enoyl-CoA isomerase: CBR65_02210.
Primary alcohol <=> Aldehyde. Primary alcohol + NAD+ <=> Aldehyde + NADH + H+ (R00623, EC 1.1.1.1). Catalysed by S-(hydroxymethyl)glutathione dehydrogenase / alcohol dehydrogenase: CBR65_17075.
Oxidized rubredoxin => Reduced rubredoxin. 2 Reduced rubredoxin + NAD+ + H+ <=> 2 Oxidized rubredoxin + NADH (R02000, EC 1.18.1.1). Catalysed by rubredoxin---NAD+ reductase: CBR65_18765.

[Modules complete in this genome]
beta-Oxidation, acyl-CoA synthesis (M00086)
beta-Oxidation (M00087)
